Pathway: Nitrogen metabolism - Pseudoalteromonas issachenkonii
KEGG pathway pia00910
Organism: Pseudoalteromonas issachenkonii (Prokaryotes > Bacteria > other Gammaproteobacteria > Pseudoalteromonas)
Genes are placed on KEGG's reference pathway by orthology. The organism may not use every step.
Only part of this genome's gene assignments is listed here.
Class: Metabolism > Energy metabolism

[Reactions]
- Ammonia => L-Glutamine. ATP + L-Glutamate + Ammonia <=> ADP + Orthophosphate + L-Glutamine (R00253, EC 6.3.1.2). Catalysed by glutamine synthetase: PI2015_0180.
- L-Glutamate <=> Ammonia. L-Glutamate + NAD+ + H2O <=> 2-Oxoglutarate + Ammonia + NADH + H+ (R00243, EC 1.4.1.2). Catalysed by glutamate dehydrogenase: PI2015_1587.
- L-Glutamate <=> Ammonia. L-Glutamate + NADP+ + H2O <=> 2-Oxoglutarate + Ammonia + NADPH + H+ (R00248, EC 1.4.1.13, 1.4.1.4). Catalysed by glutamate dehydrogenase (NADP+): PI2015_1385; glutamate synthase (NADPH) large chain: PI2015_1746.
- L-Glutamine => L-Glutamate. 2 L-Glutamate + NADP+ <=> L-Glutamine + 2-Oxoglutarate + NADPH + H+ (R00114, EC 1.4.1.13). Catalysed by glutamate synthase (NADPH) large chain: PI2015_1746.
